Pathway: Ubiquinone and other terpenoid-quinone biosynthesis - Acetobacter pomorum
KEGG pathway apom00130
Organism: Acetobacter pomorum (Prokaryotes > Bacteria > Alphaproteobacteria > Acetobacter)
Genes are placed on KEGG's reference pathway by orthology. The organism may not use every step.
Only part of this genome's gene assignments is listed here.
Class: Metabolism > Metabolism of cofactors and vitamins

Ubiquinone (UQ), also called coenzyme Q, and plastoquinone (PQ) are electron carriers in oxidative phosphorylation and photosynthesis, respectively. The quinoid nucleus of ubiquinone is derived from the shikimate pathway; 4-hydroxybenzoate is directly formed from chorismate in bacteria, while it can be formed from either chorismate or tyrosine in yeast. The following biosynthesis of terpenoid moiety involves reactions of prenylation, decarboxylation, and three hydroxylations alternating with three methylations. The order of these reactions are somewhat different between bacteria and yeast. Phylloquinone (vitamin K1), menaquinone (vitamin K2), and tocopherol (vitamin E) are fat-soluble vitamins. Phylloquinone is a compound present in all photosynthetic plants serving as a cofactor for photosystem I-mediated electron transport. Menaquinone is an obligatory component of the electron-transfer pathway in bacteria.

Reactions:
- 4-Hydroxybenzoate + all-trans-Polyprenyl diphosphate => 4-Hydroxy-3-polyprenylbenzoate. all-trans-Polyprenyl diphosphate + 4-Hydroxybenzoate <=> 4-Hydroxy-3-polyprenylbenzoate + Diphosphate (R05000, EC 2.5.1.39). Catalysed by 4-hydroxybenzoate polyprenyltransferase: CPF11_11670.
- 2-Methoxy-6-all-trans-polyprenyl-1,4-benzoquinol => 5-Methoxy-2-methyl-3-(all-trans-polyprenyl)benzene-1,4-diol. S-Adenosyl-L-methionine + 2-Methoxy-6-all-trans-polyprenyl-1,4-benzoquinol <=> S-Adenosyl-L-homocysteine + 5-Methoxy-2-methyl-3-(all-trans-polyprenyl)benzene-1,4-diol (R09737, EC 2.1.1.201). Catalysed by demethylmenaquinone methyltransferase / 2-methoxy-6-polyprenyl-1,4-benzoquinol methylase: ubiE (CPF11_01260).
- Demethylmenaquinol => Menaquinol. Demethylmenaquinol + S-Adenosyl-L-methionine <=> Menaquinol + S-Adenosyl-L-homocysteine (R09736, EC 2.1.1.163). Catalysed by demethylmenaquinone methyltransferase / 2-methoxy-6-polyprenyl-1,4-benzoquinol methylase: ubiE.
- 2-Polyprenyl-6-hydroxyphenol => 2-Polyprenyl-6-methoxyphenol. 2-Polyprenyl-6-hydroxyphenol + S-Adenosyl-L-methionine <=> 2-Polyprenyl-6-methoxyphenol + S-Adenosyl-L-homocysteine (R08769, EC 2.1.1.222). Catalysed by 2-polyprenyl-6-hydroxyphenyl methylase / 3-demethylubiquinone-9 3-methyltransferase: CPF11_01800.
- 3-Demethylubiquinol => Ubiquinol. S-Adenosyl-L-methionine + 3-Demethylubiquinol <=> S-Adenosyl-L-homocysteine + Ubiquinol (R12657, EC 2.1.1.64). Catalysed by 2-polyprenyl-6-hydroxyphenyl methylase / 3-demethylubiquinone-9 3-methyltransferase: CPF11_01800.
- Phylloquinone => Phylloquinol. Phylloquinone + NADH + H+ <=> Phylloquinol + NAD+ (R03816, EC 1.6.5.2). Catalysed by NAD(P)H dehydrogenase (quinone): CPF11_11100, CPF11_13335.
- Menaquinone => Menaquinol. Menaquinone + H+ + NADH <=> Menaquinol + NAD+ (R02964, EC 1.6.5.2). Catalysed by NAD(P)H dehydrogenase (quinone): CPF11_11100, CPF11_13335.
- 2-Polyprenyl-6-methoxy-1,4-benzoquinone + S-Adenosyl-L-methionine <=> 2-Polyprenyl-3-methyl-6-methoxy-1,4-benzoquinone + S-Adenosyl-L-homocysteine (R08774). Catalysed by demethylmenaquinone methyltransferase / 2-methoxy-6-polyprenyl-1,4-benzoquinol methylase: ubiE.
